Pathway: Monobactam biosynthesis - Virgibacillus necropolis
KEGG pathway vne00261
Organism: Virgibacillus necropolis (Prokaryotes > Bacteria > Bacilli > Virgibacillus)
Derived from the reference map by orthology, which does not show that the pathway is active here.
Class: Metabolism > Biosynthesis of other secondary metabolites

[Reactions]
  L-Aspartate => 4-Phospho-L-aspartate. ATP + L-Aspartate <=> ADP + 4-Phospho-L-aspartate (R00480, EC 2.7.2.4). Catalysed by aspartate kinase: CFK40_12015, CFK40_13905, CFK40_14080.
  Sulfate => Adenylyl sulfate. ATP + Sulfate <=> Diphosphate + Adenylyl sulfate (R00529, EC 2.7.7.4). Catalysed by sulfate adenylyltransferase: sat (CFK40_18080).
  Pyruvate + L-Aspartate 4-semialdehyde => (2S,4S)-4-Hydroxy-2,3,4,5-tetrahydrodipicolinate. L-Aspartate 4-semialdehyde + Pyruvate <=> (2S,4S)-4-Hydroxy-2,3,4,5-tetrahydrodipicolinate + H2O (R10147, EC 4.3.3.7). Catalysed by 4-hydroxy-tetrahydrodipicolinate synthase: dapA (CFK40_05820), CFK40_12010, CFK40_14090.
  (2S,4S)-4-Hydroxy-2,3,4,5-tetrahydrodipicolinate => 2,3,4,5-Tetrahydrodipicolinate. 2,3,4,5-Tetrahydrodipicolinate + NAD+ + H2O <=> (2S,4S)-4-Hydroxy-2,3,4,5-tetrahydrodipicolinate + NADH + H+ (R04198, EC 1.17.1.8). Catalysed by 4-hydroxy-tetrahydrodipicolinate reductase: CFK40_14095.
  (2S,4S)-4-Hydroxy-2,3,4,5-tetrahydrodipicolinate => 2,3,4,5-Tetrahydrodipicolinate. 2,3,4,5-Tetrahydrodipicolinate + NADP+ + H2O <=> (2S,4S)-4-Hydroxy-2,3,4,5-tetrahydrodipicolinate + NADPH + H+ (R04199, EC 1.17.1.8). Catalysed by 4-hydroxy-tetrahydrodipicolinate reductase: CFK40_14095.

[Other genes on the map]
  CFK40_14085: aspartate-semialdehyde dehydrogenase [K00133; EC 1.2.1.11]
